Organism: Mus musculus (translated from human by orthology)
Evidence: text mining, prediction, high-throughput screens or automatic expansion of pathway diagrams; not curated as such by hand

Text-mined or predicted regulation:
1. Ar (Androgen receptor) regulates transcription of [this gene product] [HTRIdb, ReMap, DoRothEA confidence D; PMID 20610535]
2. Transcription factors without a cited paper, each regulates transcription of [this gene product]: Ahr, Arnt, Ascl1, Atf2, Bach2, Bcl11a, Bcl6, Bhlhe40, Cdx2, Cebpb, Clock, Creb1, Crem, Ebf1, Eomes, Erg, Esr2, Esrra, Etv6, Fli1, Foxa2, Foxm1, Foxo1, Gabpa, Gata1, Gata6, Grhl2, Gtf2b, Hif1a, Hoxa9, Hoxb13, Hoxb7, Irf4, Jund, Kdm5b, Klf3, Klf6, Klf9, Lef1, Mafb, Maff, Mafg, Mafk, Mef2a, Mef2c, Meis1, Meis2, Mitf, Myb, Myc, Myod1, Ncoa2, Ncoa3, Nfatc1, Nfic, Nfkb1, Nfkb2, Nme2, Nr2f2, Nr3c1, Onecut1, Otx2, Pax5, Pax8, Pdx1, Pgr, Pou4f2, Pou5f1, Prox1, Rbpj, Rela, Relb, Runx2, Runx3, Rxra, Satb1, Six2, Smad3, Smad4, Sox11, Sox2, Sp1, Sp4, Spib, Stat5a, Stat5b, Tcf12, Tcf4, Tcf7, Tcf7l2, Tead4, Terf1, Terf2, Tp63, Tp73, Twist1, Usf1, Zfp217, Zfp273, Zfp457, Zfp58, Zfp595, Zfp708, Zfp738, Zfp85, Znf143, Znf207, Znf263, Znf728, Znf750 [ReMap, DoRothEA confidence D]; Batf, Nanog, Yy1 [ENCODE-distal, ReMap, DoRothEA confidence D]; Cebpa, Ctcf, Esr1, Foxa1, Foxp1, Gata2, Gata3, Hnf4a, Prdm14, Runx1, Spi1, Tal1, Tfap2c, Tp53 [PAZAR, ReMap, DoRothEA confidence B]; Egr1 [HOCOMOCO, PAZAR, DoRothEA confidence C]; Ep300, Hdac2, Rad21 [ENCODE-distal]; Ets1, Fos, Stat1 [PAZAR, DoRothEA confidence D]; Fosl2, Junb [JASPAR, ReMap, DoRothEA confidence C]; Klf4 [HOCOMOCO, JASPAR, ReMap, DoRothEA confidence C]; Max, Mxi1, Tbx21 [HOCOMOCO, ReMap, DoRothEA confidence C]

Target: Auts2
Identifier: A0A7N9VSJ5